Valine, leucine and isoleucine degradation - Lactiplantibacillus pentosus
KEGG pathway lpg00280
Organism: Lactiplantibacillus pentosus (Prokaryotes > Bacteria > Bacilli > Lactiplantibacillus)
Genes are placed on KEGG's reference pathway by orthology. The organism may not use every step.
Class: Metabolism > Amino acid metabolism

[Reactions]
- L-Leucine <=> 4-Methyl-2-oxopentanoate. L-Leucine + 2-Oxoglutarate <=> 4-Methyl-2-oxopentanoate + L-Glutamate (R01090, EC 2.6.1.42). Catalysed by branched-chain amino acid aminotransferase: BB562_05605.
- Enzyme N6-(dihydrolipoyl)lysine => Enzyme N6-(lipoyl)lysine. Enzyme N6-(dihydrolipoyl)lysine + NAD+ <=> Enzyme N6-(lipoyl)lysine + NADH + H+ (R07618, EC 1.8.1.4). Catalysed by dihydrolipoyl dehydrogenase: BB562_06795.
- Acetyl-CoA + Acetoacetyl-CoA => (S)-3-Hydroxy-3-methylglutaryl-CoA. (S)-3-Hydroxy-3-methylglutaryl-CoA + CoA <=> Acetyl-CoA + H2O + Acetoacetyl-CoA (R01978, EC 2.3.3.10). Catalysed by hydroxymethylglutaryl-CoA synthase: BB562_07400.
- L-Valine <=> 3-Methyl-2-oxobutanoic acid. L-Valine + 2-Oxoglutarate <=> 3-Methyl-2-oxobutanoic acid + L-Glutamate (R01214, EC 2.6.1.42). Catalysed by branched-chain amino acid aminotransferase: BB562_05605.
- L-Isoleucine <=> (S)-3-Methyl-2-oxopentanoic acid. L-Isoleucine + 2-Oxoglutarate <=> (S)-3-Methyl-2-oxopentanoic acid + L-Glutamate (R02199, EC 2.6.1.42). Catalysed by branched-chain amino acid aminotransferase: BB562_05605.
